RNA processing > RNA surveillance > mRNA deadenylation-dependent decay > mRNA deadenylation > CCR4-NOT complex
Medicago truncatula, MapMan bin assignment (PLAZA 5.0)

Identifier: 16.4.2.1.2
Parent bin: RNA processing > RNA surveillance > mRNA deadenylation-dependent decay > mRNA deadenylation
Child terms with annotated genes: RNA processing > RNA surveillance > mRNA deadenylation-dependent decay > mRNA deadenylation > CCR4-NOT complex > deadenylase component CCR4 (4); RNA processing > RNA surveillance > mRNA deadenylation-dependent decay > mRNA deadenylation > CCR4-NOT complex > scaffold component NOT1 (1); RNA processing > RNA surveillance > mRNA deadenylation-dependent decay > mRNA deadenylation > CCR4-NOT complex > component NOT2 (3); RNA processing > RNA surveillance > mRNA deadenylation-dependent decay > mRNA deadenylation > CCR4-NOT complex > component NOT3/5 (1); RNA processing > RNA surveillance > mRNA deadenylation-dependent decay > mRNA deadenylation > CCR4-NOT complex > component NOT4 (3)

RNA processing > RNA surveillance > mRNA deadenylation-dependent decay > mRNA deadenylation > CCR4-NOT complex > deadenylase component CCR4 (4):
- Medtr1g054535
- Medtr1g054545
- Medtr1g054605
- Medtr7g107240

RNA processing > RNA surveillance > mRNA deadenylation-dependent decay > mRNA deadenylation > CCR4-NOT complex > scaffold component NOT1 (1):
- Medtr8g005820

RNA processing > RNA surveillance > mRNA deadenylation-dependent decay > mRNA deadenylation > CCR4-NOT complex > component NOT2 (3):
Medtr2g096180 Medtr4g061843 Medtr4g061960

RNA processing > RNA surveillance > mRNA deadenylation-dependent decay > mRNA deadenylation > CCR4-NOT complex > component NOT3/5 (1):
- Medtr7g085350

RNA processing > RNA surveillance > mRNA deadenylation-dependent decay > mRNA deadenylation > CCR4-NOT complex > component NOT4 (3):
Medtr1g066970 Medtr2g093100 Medtr4g061180
